A KEGG organism pathway
Organism: Umezawaea sp. Da 62-37 (Prokaryotes > Bacteria > Actinomycetota > Umezawaea)
Derived from the reference map by orthology, which does not show that the pathway is active here.

Reaction sequence 1 (genes listed for only part of it)
1) L-Lysine => 5-Aminopentanamide. L-Lysine + Oxygen <=> 5-Aminopentanamide + CO2 + H2O (R00449, EC 1.13.12.2). Catalysed by lysine 2-monooxygenase: RM788_38700.
2) 5-Aminopentanamide => 5-Aminopentanoate. 5-Aminopentanamide + H2O <=> 5-Aminopentanoate + Ammonia (R02273, EC 3.5.1.30). Catalysed by 5-aminopentanamidase: RM788_38705.
3) 5-Aminopentanoate <=> 5-Oxopentanoate. 5-Aminopentanoate + 2-Oxoglutarate <=> 5-Oxopentanoate + L-Glutamate (R02274, EC 2.6.1.48). Catalysed by 4-aminobutyrate aminotransferase / (S)-3-amino-2-methylpropionate transaminase / 5-aminovalerate transaminase: gabT (RM788_40225).
4) 5-Oxopentanoate <=> Glutarate. 5-Oxopentanoate + NAD+ + H2O <=> Glutarate + NADH + H+ (R02401, EC 1.2.1.20). Catalysed by succinate-semialdehyde dehydrogenase / glutarate-semialdehyde dehydrogenase: RM788_01765, RM788_47245.
5) Glutarate + 2-Oxoglutarate => (S)-2-Hydroxyglutarate + Succinate. Reaction R12216. No gene is listed for this step.
6) (S)-2-Hydroxyglutarate => 2-Oxoglutarate. (S)-2-Hydroxyglutarate + Quinone <=> 2-Oxoglutarate + Hydroquinone (R12217, EC 1.1.5.13). Catalysed by (S)-2-hydroxyglutarate dehydrogenase: lhgO (RM788_25875).
7) From the product of step 4: Glutarate => Glutaryl-CoA. Reaction R13035. No gene is listed for this step.
8) Glutaryl-CoA => Crotonoyl-CoA. Glutaryl-CoA + Electron-transferring flavoprotein <=> Crotonoyl-CoA + Reduced electron-transferring flavoprotein + CO2 (R02488, EC 1.3.8.6). Catalysed by glutaryl-CoA dehydrogenase: RM788_15100.
9) Crotonoyl-CoA => (S)-3-Hydroxybutanoyl-CoA. (S)-3-Hydroxybutanoyl-CoA <=> Crotonoyl-CoA + H2O (R03026, EC 4.2.1.17). Catalysed by enoyl-CoA hydratase: RM788_08130, RM788_17755, RM788_22665, RM788_38980; 3-hydroxyacyl-CoA dehydrogenase / enoyl-CoA hydratase / 3-hydroxybutyryl-CoA epimerase: RM788_15300.
10) (S)-3-Hydroxybutanoyl-CoA <=> Acetoacetyl-CoA. (S)-3-Hydroxybutanoyl-CoA + NAD+ <=> Acetoacetyl-CoA + NADH + H+ (R01975, EC 1.1.1.35). Catalysed by 3-hydroxyacyl-CoA dehydrogenase / enoyl-CoA hydratase / 3-hydroxybutyryl-CoA epimerase: RM788_15300.
11) Acetoacetyl-CoA => Acetyl-CoA. 2 Acetyl-CoA <=> CoA + Acetoacetyl-CoA (R00238, EC 2.3.1.9). Catalysed by acetyl-CoA C-acetyltransferase: RM788_15295, RM788_17970, RM788_24440, RM788_29440, RM788_50445.

Further reactions
- L-Lysine <=> D-Lysine (R00460, EC 5.1.1.10). Catalysed by amino-acid racemase: RM788_51540.
- Enzyme N6-(dihydrolipoyl)lysine => Enzyme N6-(lipoyl)lysine. Enzyme N6-(dihydrolipoyl)lysine + NAD+ <=> Enzyme N6-(lipoyl)lysine + NADH + H+ (R07618, EC 1.8.1.4). Catalysed by dihydrolipoyl dehydrogenase: lpdA (RM788_18255), lpdA (RM788_35825).
- Cadaverine => 5-Aminopentanal. Cadaverine + 2-Oxoglutarate <=> 5-Aminopentanal + L-Glutamate (R12214, EC 2.6.1.82). Catalysed by putrescine aminotransferase: RM788_02320, RM788_45230.
- L-Lysine <=> (3S)-3,6-Diaminohexanoate (R00461, EC 5.4.3.2). Catalysed by lysine 2,3-aminomutase: RM788_00725.
- L-Lysine => N6-(L-1,3-Dicarboxypropyl)-L-lysine. N6-(L-1,3-Dicarboxypropyl)-L-lysine + NAD+ + H2O <=> L-Lysine + 2-Oxoglutarate + NADH + H+ (R00715, EC 1.5.1.7). Catalysed by saccharopine dehydrogenase (NAD+, L-lysine forming): RM788_44440.
- 4-Trimethylammoniobutanal => 4-Trimethylammoniobutanoate. 4-Trimethylammoniobutanal + NAD+ + H2O <=> 4-Trimethylammoniobutanoate + NADH + H+ (R03283, EC 1.2.1.3). Catalysed by aldehyde dehydrogenase (NAD+): RM788_21165.

The pathway described above: Lysine degradation - Umezawaea sp. Da 62-37
KEGG pathway ume00310
Class: Metabolism > Amino acid metabolism
